UMP biosynthesis via de novo pathway in Buchnera aphidicola (Brachycaudus cardui)

Class: Pyrimidine metabolism. Proteins placed by automatic annotation (unreviewed entries).

Sub-pathway: (S)-dihydroorotate from bicarbonate
Step 1 of 3: carbamoyl-phosphate synthase (glutamine-hydrolyzing) (EC 6.3.5.5); glutaminase (EC 3.5.1.2). Genes: carA (D9V67_00740, A0A4D6Y126)
  hydrogencarbonate + L-glutamine + 2 ATP + H2O = carbamoyl phosphate + L-glutamate + 2 ADP + phosphate + 2 H(+) [RHEA:18633]
  L-glutamine + H2O = L-glutamate + NH4(+) [RHEA:15889]
Step 1 of 3: carbamoyl-phosphate synthase (glutamine-hydrolyzing) (EC 6.3.5.5); carbamoyl-phosphate synthase (ammonia) (EC 6.3.4.16). Genes: carB (D9V67_00735, A0A4D6XWU9)
  hydrogencarbonate + L-glutamine + 2 ATP + H2O = carbamoyl phosphate + L-glutamate + 2 ADP + phosphate + 2 H(+) [RHEA:18633]
  hydrogencarbonate + NH4(+) + 2 ATP = carbamoyl phosphate + 2 ADP + phosphate + 2 H(+) [RHEA:18029]
Step 2 of 3: aspartate carbamoyltransferase (EC 2.1.3.2). Genes: pyrB (D9V67_01890, A0A4D6Y1N5)
  carbamoyl phosphate + L-aspartate = N-carbamoyl-L-aspartate + phosphate + H(+) [RHEA:20013]
Step 3 of 3: dihydroorotase (EC 3.5.2.3). Genes: pyrC (D9V67_01710, A0A4D6Y2Z6)
  (S)-dihydroorotate + H2O = N-carbamoyl-L-aspartate + H(+) [RHEA:24296]

Sub-pathway: orotate from (S)-dihydroorotate (quinone route)
Step 1 of 1: dihydroorotate dehydrogenase (quinone) (EC 1.3.5.2). Genes: pyrD (D9V67_01855, A0A4D6XX44)
  (S)-dihydroorotate + a quinone = orotate + a quinol [RHEA:30187]

Sub-pathway: UMP from orotate
Step 1 of 2: orotate phosphoribosyltransferase (EC 2.4.2.10). Genes: pyrE (D9V67_02875, A0A4D6Y297)
  orotidine 5'-phosphate + diphosphate = orotate + 5-phospho-alpha-D-ribose 1-diphosphate [RHEA:10380]
Step 2 of 2: orotidine-5'-phosphate decarboxylase (EC 4.1.1.23). Genes: pyrF (D9V67_01380, A0A4D6XX88)
  orotidine 5'-phosphate + H(+) = UMP + CO2 [RHEA:11596]
